Organism: Ostreococcus lucimarinus
Source: MapMan bin assignment (Mercator4 X4, Ensembl Plants 39)

Genes assigned to this bin (1):
- OSTLU_27097 (predicted protein)

MapMan bin: Cytoskeleton > actin and tubulin folding > Prefoldin co-chaperone complex > PFD4 component
Identifier: 20.3.2.4
Parent bin: Cytoskeleton > actin and tubulin folding > Prefoldin co-chaperone complex
